Chromatin organisation > nucleosome remodeling > ISWI chromatin remodeling complexes > ISWI-CDM complex > component DDP
Oryza brachyantha, MapMan bin assignment (PLAZA 5.0)

Identifier: 12.4.2.2.1
Parent bin: Chromatin organisation > nucleosome remodeling > ISWI chromatin remodeling complexes > ISWI-CDM complex

Genes assigned to this bin (2):
- LOC102719693 (DDT domain-containing protein PTM)
- LOC102706142 (DDT domain-containing protein PTM)
